Pyruvate fermentation to lactate in Trichococcus patagoniensis

Class: Fermentation. Proteins placed by automatic annotation (unreviewed entries).

Sub-pathway: (S)-lactate from pyruvate
Step 1 of 1: L-lactate dehydrogenase (EC 1.1.1.27). Genes: ldh (C8U37_10348, A0A2T5IPC0)
  (S)-lactate + NAD(+) = pyruvate + NADH + H(+) [RHEA:23444]
